Coenzyme A biosynthesis in Tardiphaga robiniae

Class: Cofactor biosynthesis. Proteins placed by automatic annotation (unreviewed entries).

Sub-pathway: CoA from (R)-pantothenate
Step 1 of 5: pantothenate kinase (EC 2.7.1.33). Genes: coaA (A4A58_05075, A0A164B4R1)
  (R)-pantothenate + ATP = (R)-4'-phosphopantothenate + ADP + H(+) [RHEA:16373]
Step 3 of 5: phosphopantothenoylcysteine decarboxylase (EC 4.1.1.36); phosphopantothenate--cysteine ligase (CTP) (EC 6.3.2.5). Genes: coaBC (A4A58_28480, A0A163YXT1)
  N-[(R)-4-phosphopantothenoyl]-L-cysteine + H(+) = (R)-4'-phosphopantetheine + CO2 [RHEA:16793]
  (R)-4'-phosphopantothenate + L-cysteine + CTP = N-[(R)-4-phosphopantothenoyl]-L-cysteine + CMP + diphosphate + H(+) [RHEA:19397]
Step 4 of 5: pantetheine-phosphate adenylyltransferase (EC 2.7.7.3). Genes: coaD (A4A58_21495, A0A164A9F7)
  (R)-4'-phosphopantetheine + ATP + H(+) = 3'-dephospho-CoA + diphosphate [RHEA:19801]
Step 5 of 5: dephospho-CoA kinase (EC 2.7.1.24). Genes: coaE (A4A58_05000, A0A161QVS2)
  3'-dephospho-CoA + ATP = ADP + CoA + H(+) [RHEA:18245]
